EMBL GEMs Mycobacterium kansasii ATCC 12478: Exchange and demand reactions
Organism: Mycobacterium kansasii ATCC 12478
139 reactions.

Boundary reactions, extracellular space, both ways: D-Glucose; H2O; H+; 2-Phosphoglycolate; L-Leucine; 4-Hydroxybenzoate; Chloride; L-alanine-D-glutamate-meso-2,6-diaminoheptanedioate-D-alanine; 5-Methylthio-D-ribose; L-Arabinose; Acetoacetate; Acetaldehyde; Acetate; Choline; Phosphate; Acetyl-cystine-bimane; Ammonium; Acetamide; L-Malate; L-Asparagine; D-Alanine; L-Glutamine; Glycine; L-Serine; L-Arginine; Cys-Gly; Maltose; Maltotriose; N-Acetyl-D-glucosamine(anhydrous)N-Acetylmuramic acid; Fe3+; L-Lysine; Ornithine; L-Aspartate; Arsenite; Arsenate; Potassium; L-Proline; Beta-Alanine; Methanol; Bimane; Butanesulfonate; Butanesulfonate; Butyrate (n-C4:0); Benzoate; Calcium; 1,5-Diaminopentane; Cellulose (n=6 repeating units); Choline sulfate; Magnesium; Mn2+; Co2+; Zinc; Succinate; Formate; CO2; Carbon monoxide; L-Carnitine; Cu2+; Cu+; Cyanate; O2; Cytidine; Decanoate (n-C10:0); Deoxyribose; D-Serine; D-Galacturonate; Ethanesulfonate; Ethanesulfonate; Ethanol; H2; Fe2+; Enterochelin; Folate; Fumarate; Glycerophosphoglycerol; D-Galactose; Reduced glutathione; D-Glucuronate; Beta-1,3/1,4-glucan (Barley, n=6, Glc beta1->3,4 Glc); Beta-1,3/1,4-glucan (Barley, n=4, Glc beta1->3,4 Glc); Glycerol 3-phosphate; Glycine betaine; Glycerol; Guanine; Hydrogen sulfide; 3-hydroxycinnamic acid; Protoheme; Hexanesulfonate; L-Histidine; 4-Hydroxyphenylacetate; 3-(3-hydroxy-phenyl)propionate; Hypoxanthine; Taurine; L-Isoleucine; Myo-Inositol; Isethionic acid; Isethionate; Lactose; L-Lactate; Laminaribiose; D-Malate; Maltoheptaose; Molybdate; Undecaprenyl-diphospho-N-acetylmuramoyl-(N-acetylglucosamine)-L-ala-D-glu-meso-2,6-diaminopimeloyl-D-ala-D-ala; Methanesulfonate; Nitrous oxide; NMN; Nitrite; N Ribosylnicotinamide C11H15N2O5; Nitrate; Nitric oxide; Oxaloacetate; Undecaprenyl diphosphate galactose-rhamnose-mannose-abequose-acetyl; Octanoate (n-C8:0); Orotate; Phthiocerol dimycocerosate A (Mtb); Propionate (n-C3:0); Phenol phthiocerol dimycocerosate (Mtb); Pyridoxamine; Pyruvate; Sulfate; L-Valine; Spermidine; D-Ribose; Salmochelin-S4; Shikimate; Sulfur; Sulfoacetate; Sulfoacetate; L-tartrate; Toluene; Trehalose; Thiosulfate; Xylotriose; D-Xylose; Xylobiose.

Boundary reactions, cytosol, leaves the system: 4-Hydroxy-benzyl alcohol; Bis-molybdopterin guanine dinucleotide; Siroheme.